Organism: Molothrus ater. Proteins placed by automatic annotation (unreviewed entries).

Sub-pathway: acetoacetate and fumarate from L-phenylalanine
Step 1 of 6: phenylalanine 4-monooxygenase (EC 1.14.16.1). Genes: Pah (MOLATE_R03989, A0A7L3VSE9)
  (6R)-L-erythro-5,6,7,8-tetrahydrobiopterin + L-phenylalanine + O2 = (4aS,6R)-4a-hydroxy-L-erythro-5,6,7,8-tetrahydrobiopterin + L-tyrosine [RHEA:20273]
Step 2 of 6: tyrosine transaminase (EC 2.6.1.5); aromatic-amino-acid transaminase (EC 2.6.1.57). Genes: Tat (MOLATE_R06622, A0A7L3VI62)
  L-tyrosine + 2-oxoglutarate = 3-(4-hydroxyphenyl)pyruvate + L-glutamate [RHEA:15093]
Step 4 of 6: homogentisate 1,2-dioxygenase (EC 1.13.11.5). Genes: Hgd (MOLATE_R07702, A0A7L3V334)
  homogentisate + O2 = 4-maleylacetoacetate + H(+) [RHEA:15449]
Step 5 of 6: maleylacetoacetate isomerase (EC 5.2.1.2); glutathione transferase (EC 2.5.1.18). Genes: Gstz1 (MOLATE_R12483, A0A7L3V055)
  4-maleylacetoacetate = 4-fumarylacetoacetate [RHEA:14817]
  RX + glutathione = an S-substituted glutathione + a halide anion + H(+) [RHEA:16437]
Step 6 of 6: fumarylacetoacetase (EC 3.7.1.2). Genes: Fah (MOLATE_R07750, A0A7L3V4M3)
  4-fumarylacetoacetate + H2O = acetoacetate + fumarate + H(+) [RHEA:10244]

Pathway: L-phenylalanine degradation (amino-acid degradation) in Molothrus ater.
